MapMan bin: RNA processing > RNA 3'-end processing > mRNA polyadenylation > Cleavage and Polyadenylation Specificity Factor (CPSF) complex > component Symplekin/Pta1
Species: Tripterygium wilfordii
Database: MapMan bin assignment (PLAZA 5.0)
Identifier: 16.3.1.2.9
Parent bin: RNA processing > RNA 3'-end processing > mRNA polyadenylation > Cleavage and Polyadenylation Specificity Factor (CPSF) complex

Genes assigned to this bin (3):
- TWI12G1107
- TWI56G0097
- TWI74G0305
